# Phosphonate and phosphinate metabolism - Intestinibacillus sp. NTUH-41-i26
KEGG pathway int00440
Organism: Intestinibacillus sp. NTUH-41-i26 (Prokaryotes > Bacteria > Clostridia > Intestinibacillus)
Genes are placed on KEGG's reference pathway by orthology. The organism may not use every step.
Class: Metabolism > Metabolism of other amino acids

Reactions:
  Phosphonoacetaldehyde => Acetaldehyde. Phosphonoacetaldehyde + H2O <=> Acetaldehyde + Orthophosphate (R00747, EC 3.11.1.1). Catalysed by phosphonoacetaldehyde hydrolase: RX717_05340.
  2-Aminoethylphosphonate => Phosphonoacetaldehyde. 2-Aminoethylphosphonate + Pyruvate <=> Phosphonoacetaldehyde + L-Alanine (R04152, EC 2.6.1.37). Catalysed by 2-aminoethylphosphonate-pyruvate transaminase: phnW (RX717_05335).
